Pathway: Dorso-ventral axis formation - Odocoileus virginianus (white-tailed deer)
KEGG pathway ovr04320
Organism: Odocoileus virginianus (white-tailed deer) (Eukaryotes > Animals > Mammals > Artiodactyla)
Derived from the reference map by orthology, which does not show that the pathway is active here.
Class: Organismal Systems > Development and regeneration

## Interactions and regulation (reference wiring, genes placed by orthology)
* EGFR activates GRB2.
* SOS2/SOS1 binds GRB2.
* KRAS binds GRB2.
* KRAS activates BRAF.
* BRAF phosphorylates MAP2K1.
* MAP2K1 phosphorylates MAPK3/MAPK1/110134021 [ERK].
* MAPK3/MAPK1/110134021 [ERK] phosphorylates ETS1.
* MAPK3/MAPK1/110134021 [ERK] inhibits ETV6.

## Genes
* PIWIL4 (110132297): aubergine [K02156]
* PIWIL1 (110136067): aubergine [K02156]
* PIWIL3 (110137743): aubergine [K02156]
* PIWIL2 (110141176): aubergine [K02156]
* FMN2 (110153054): formin 2 [K02184]
* NOTCH1 (110134158): Notch 1 [K02599]
* CPEB3 (110122453): cytoplasmic polyadenylation element-binding protein [K02602]
* CPEB1 (110138281): cytoplasmic polyadenylation element-binding protein [K02602]
* CPEB4 (110139797): cytoplasmic polyadenylation element-binding protein [K02602]
* ETS1 (110128448): C-ets-1 [K02678]
* SOS2 (110141951): son of sevenless [K03099]
* SOS1 (110144117): son of sevenless [K03099]
* ETV6 (110134265): ETS translocation variant 6/7 [K03211]
* EGFR (110135620): epidermal growth factor receptor [K04361; EC 2.7.10.1]
* GRB2 (110132416): growth factor receptor-bound protein 2 [K04364]
* BRAF (110140778): B-Raf proto-oncogene serine/threonine-protein kinase [K04365; EC 2.7.11.1]
* MAP2K1 (110126920): mitogen-activated protein kinase kinase 1 [K04368; EC 2.7.12.2]
* MAPK3 (110131754): mitogen-activated protein kinase 1/3 [K04371; EC 2.7.11.24]
* 110134021: mitogen-activated protein kinase 1/3 [K04371; EC 2.7.11.24]
* MAPK1 (110147721): mitogen-activated protein kinase 1/3 [K04371; EC 2.7.11.24]
* KRAS (110147304): GTPase KRas [K07827]
* NOTCH2 (110141736): Notch 2 [K20994]
* NOTCH3 (110124568): Notch 3 [K20995]
* NOTCH4 (110147763): Notch 4 [K20996]
